Bartonella quintana NCTC12899

Carbohydrate-active enzymes of this genome, by CAZy family (locus or protein name [GenBank protein]).
Taxonomy ID: 803
Lineage: cellular organisms; Bacteria; Pseudomonadati; Pseudomonadota; Alphaproteobacteria; Hyphomicrobiales; Bartonellaceae; Bartonella
Glycoside Hydrolases (GH) in 12 proteins; GlycosylTransferases (GT) in 9 proteins; Carbohydrate Esterases (CE) in 1 proteins; Carbohydrate-Binding Modules (CBM) in 2 proteins

GH3
  NCTC12899_00696 (fragment) [SQF96049.1]
  NCTC12899_00697 (fragment) [SQF96051.1]
GH23
  NCTC12899_00751 (Slt_2) [SQF96145.1]
  NCTC12899_00285 (Slt_1) [SQF95343.1]
GH24
  NCTC12899_01043 [SQF96560.1]
  NCTC12899_00162 [SQF95075.1]
GH103
  NCTC12899_00056 (MltB) [SQF94897.1]
GHnc
  NCTC12899_01131 [SQF96727.1]
  NCTC12899_01319 [SQF96993.1]
  NCTC12899_00561 (RlpA) [SQF95807.1]
GT4
  NCTC12899_00251 (MshA) [SQF95247.1]
GT19
  NCTC12899_00491 (LpxB) [SQF95668.1]
GT28
  NCTC12899_00297 (MurG) [SQF95361.1]
GT30
  NCTC12899_00155 (WaaA) [SQF95065.1]
GT32
  NCTC12899_00666 (fragment) [SQF96004.1]
GT51
  NCTC12899_00582 (MrcA) [SQF95845.1]
  NCTC12899_00781 (PbpD) [SQF96181.1]
GT84+GH189+GH94
  NCTC12899_01333 [SQF97027.1]
GT119
  NCTC12899_00296 (FtsW) [SQF95358.1]
CE11
  NCTC12899_00304 (LpxC) [SQF95375.1]
CBM50
  NCTC12899_01305 (YgaU) [SQF96961.1]
  NCTC12899_00690 (NlpD) [SQF96036.1]